A KEGG organism pathway
Organism: Chelonoidis abingdonii (Abingdon island giant tortoise) (Eukaryotes > Animals > Reptiles > Testudines)
The steps and any description are KEGG's general ones. This genome's genes are matched to them by orthology.

Interactions and regulation (reference wiring, genes placed by orthology):
* Key: -> activation, -| inhibition, => induced expression, =| repressed expression, --- binding, -+- dissociation, ..> indirect effect, -/- lost interaction, ... state change.
* Calcium cation --- GUCA1C group (GUCA1C, GUCA1B, GUCA1A, 116816204 [GUCA1], 116831124 [GUCA1])
* GUCA1C group -| GUCY2D
* GUCY2D -> 3',5'-Cyclic GMP
* RCVRN -| GRK7/116833195 [GRK1_7]
* RCVRN --- Calcium cation
* Calcium cation --- CALML4 group (CALML4, CALM1, CALM2, CALML6, CALM3, 116835055 [CALM], 116838844 [CALM])
* CALML4 group -| CNGA1/CNGB1
* 3',5'-Cyclic GMP --- CNGA1/CNGB1
* RCVRN -+- Calcium cation
* GRK7/116833195 [GRK1_7] -| RHO/116818055 [RHO] (phosphorylation)
* RHO/116818055 [RHO] -> GNAT1/GNAT2/GNB1
* GNAT1/GNAT2/GNB1 -> PDE6B/PDE6G
* SAG -| RHO/116818055 [RHO]
* RGS9 -| GNAT1/GNAT2/GNB1
* Magnesium cation --- GUCA1C group
* GUCA1C group -> GUCY2D
* RHO/116818055 [RHO] --- 11-cis-Retinal
* Retinal --- RHO/116818055 [RHO]
* 3',5'-Cyclic GMP -+- CNGA1/CNGB1

Genes:
* GRK7 (116816433): rhodopsin kinase GRK7 [K00909; EC 2.7.11.14]
* 116833195: rhodopsin kinase GRK1-like [K00909; EC 2.7.11.14]
* CALML4 (116815736): calmodulin-like protein 4 isoform X1 [K02183]
* CALM1 (116816893): calmodulin-1 [K02183]
* CALM2 (116818183): calmodulin-2 [K02183]
* CALML6 (116824639): calmodulin-like protein 6 isoform X1 [K02183]
* 116835055: calmodulin [K02183]
* CALM3 (116835238): calmodulin-3 [K02183]
* 116838844: calmodulin-1 [K02183]
* 116818055: rhodopsin [K04250]
* RHO (116827070): rhodopsin [K04250]
* GNB1 (116824638): guanine nucleotide-binding protein G(I)/G(S)/G(T) subunit beta-1 [K04536]
* GNAT1 (116835996): guanine nucleotide-binding protein G(t) subunit alpha 1/2 [K04631]
* GNAT2 (116836191): guanine nucleotide-binding protein G(t) subunit alpha 1/2 [K04631]
* CNGA1 (116818176): cyclic nucleotide gated channel alpha 1 [K04948]
* CNGB1 (116827412): cyclic nucleotide gated channel beta 1 [K04952]
* GUCA1C (116816197): guanylate cyclase activator 1 [K08328]
* 116816204: neurocalcin-delta A-like [K08328]
* 116831124: guanylate cyclase activator 1 [K08328]
* GUCA1B (116833001): guanylate cyclase activator 1 [K08328]
* GUCA1A (116833002): guanylate cyclase activator 1 [K08328]
* GUCY2D (116839656): retinal guanylyl cyclase 1 isoform X1 [K12321; EC 4.6.1.2]
* SLC24A1 (116816640): solute carrier family 24 (sodium/potassium/calcium exchanger), member 1 [K13749]
* PDE6B (116823768): rod cGMP-specific 3',5'-cyclic phosphodiesterase subunit beta [K13756; EC 3.1.4.35]
* PDE6G (116834849): retinal rod rhodopsin-sensitive cGMP 3',5'-cyclic phosphodiesterase subunit gamma [K13759]
* RCVRN (116832334): recoverin [K13764]
* RGS9 (116822462): regulator of G-protein signaling 9 [K13765]
* SAG (116837333): S-arrestin [K19627]

Name of this pathway: Phototransduction - Chelonoidis abingdonii (Abingdon island giant tortoise)
KEGG pathway cabi04744
Class: Organismal Systems > Sensory system

Phototransduction is a biochemical process by which the photoreceptor cells generate electrical signals in response to captured photons. The vertebrate cascade starts with the absorption of photons by the photoreceptive pigments, the rhodopsins, which consist of a membrane embedded chromophore, 11-cis-retinal, and a G-protein-coupled receptor, opsin. The photon isomerizes 11-cis-retinal to all-trans-retinal which induces a structural change that activates the opsin. This triggers hydrolysis of cGMP by activating a transducinphosphodiesterase 6 (PDE6) cascade, which results in closure of the cGMP-gated cation channels (CNG) in the plasma membrane and membrane hyperpolarization. The hyperpolarization of the membrane potential of the photoreceptor cell modulates the release of neurotransmitters to downstream cells. Recovery from light involves the deactivation of the light- activated intermediates: photolyzed rhodopsin is phosphorylated by rhodopsin kinase (RK) and subsequently capped off by arrestin; GTP-binding transducin alpha subunit deactivates through a process that is stimulated by RGS9.
